Mycolic acid biosynthesis - Fodinisporobacter ferrooxydans
KEGG pathway ffe00074
Organism: Fodinisporobacter ferrooxydans (Prokaryotes > Bacteria > Bacilli > Fodinisporobacter)
Derived from the reference map by orthology, which does not show that the pathway is active here.
Only part of this genome's gene assignments is listed here.
Class: Metabolism > Lipid metabolism

Reactions
- Malonyl-CoA + Acyl-carrier protein => Malonyl-[acyl-carrier protein]. Malonyl-CoA + Acyl-carrier protein <=> CoA + Malonyl-[acyl-carrier protein] (R01626, EC 2.3.1.39). Catalysed by [acyl-carrier-protein] S-malonyltransferase: fabD (LSG31_15050).
- Apo-[acyl-carrier protein] => Acyl-carrier protein. CoA + Apo-[acyl-carrier protein] <=> Adenosine 3',5'-bisphosphate + Acyl-carrier protein (R01625, EC 2.7.8.7). Catalysed by holo-[acyl-carrier protein] synthase: acpS (LSG31_07970).
